AGORA2 Helicobacter pylori 26695 1MET: Vitamin B2 metabolism
Organism: Helicobacter pylori 26695 1MET
10 reactions and 8 genes.
Reactions are grouped by the subsystem they have in other AGORA2 strains.

1. 3,4-Dihydroxy-2-butanone-4-phosphate synthase (DB4PS), EC 4.1.99.12
   D-ribulose 5-phosphate(2-) => 3,4-dihydroxy-2-butanone 4-phosphate + Formate + H+  (cytoplasm)
   Genes: Helicobacter_pylori_26695_1MET__.RAST.CDS.839 and (Helicobacter_pylori_26695_1MET__.RAST.CDS.837 or Helicobacter_pylori_26695_1MET__.RAST.CDS.839)

2. riboflavin synthase (RBFSa), EC 2.5.1.9
   4-(1-D-Ribitylamino)-5-aminouracil + 3,4-dihydroxy-2-butanone 4-phosphate => 6,7-Dimethyl-8-(1-D-ribityl)lumazine + 2 H2O + phosphate  (cytoplasm)
   Genes: Helicobacter_pylori_26695_1MET__.RAST.CDS.2

3. riboflavin synthase (RBFSb), EC 2.5.1.9
   2 6,7-Dimethyl-8-(1-D-ribityl)lumazine => 4-(1-D-Ribitylamino)-5-aminouracil + Riboflavin  (cytoplasm)
   Genes: Helicobacter_pylori_26695_1MET__.RAST.CDS.1656

4. Riboflavin Kinase (RBFK), EC 2.7.1.26
   ATP + Riboflavin => ADP + FMN + H+  (cytoplasm)
   Genes: Helicobacter_pylori_26695_1MET__.RAST.CDS.1139 and Helicobacter_pylori_26695_1MET__.RAST.CDS.1139

5. FMN Adenylyltransferase (FMNAT), EC 2.7.7.2
   ATP + FMN + H+ => FAD + Diphosphate  (cytoplasm)
   Genes: Helicobacter_pylori_26695_1MET__.RAST.CDS.1139 and Helicobacter_pylori_26695_1MET__.RAST.CDS.1139

6. Ferroxidase (FERO), EC 1.16.3.1
   4 Fe2+ + 4 H+ + O2 => 4 Fe3+ + 2 H2O  (cytoplasm)
   Genes: Helicobacter_pylori_26695_1MET__.RAST.CDS.257

7. GTP cyclohydrolase II (GTPCII), EC 3.5.4.25
   GTP + 3 H2O => 2,5-Diamino-6-hydroxy-4-(5-phosphoribosylamino)-pyrimidine + Formate + 2 H+ + Diphosphate  (cytoplasm)
   Genes: Helicobacter_pylori_26695_1MET__.RAST.CDS.839 or Helicobacter_pylori_26695_1MET__.RAST.CDS.837

8. diaminohydroxyphosphoribosylaminopyrimidine deaminase (DHPPDA), EC 3.5.4.26
   2,5-Diamino-6-hydroxy-4-(5-phosphoribosylamino)-pyrimidine + H2O + H+ => 5-Amino-6-(5-phosphoribosylamino)uracil + Ammonium  (cytoplasm)
   Genes: Helicobacter_pylori_26695_1MET__.RAST.CDS.1583 and Helicobacter_pylori_26695_1MET__.RAST.CDS.1583

9. 5-amino-6-(5-phosphoribosylamino)uracil reductase (APRAUR), EC 1.1.1.193
   5-Amino-6-(5-phosphoribosylamino)uracil + H+ + NADPH => 5-Amino-6-(5-phosphoribitylamino)uracil + NADP+  (cytoplasm)
   Genes: Helicobacter_pylori_26695_1MET__.RAST.CDS.1583

10. GTP diphosphokinase (GTPDPK), EC 2.7.6.5
   ATP + GTP => AMP + Guanosine 3-diphosphate 5-triphosphate + H+  (cytoplasm)
   Genes: Helicobacter_pylori_26695_1MET__.RAST.CDS.810

Genes: Helicobacter_pylori_26695_1MET__.RAST.CDS.1583, Helicobacter_pylori_26695_1MET__.RAST.CDS.839, Helicobacter_pylori_26695_1MET__.RAST.CDS.837, Helicobacter_pylori_26695_1MET__.RAST.CDS.257, Helicobacter_pylori_26695_1MET__.RAST.CDS.1139, Helicobacter_pylori_26695_1MET__.RAST.CDS.810, Helicobacter_pylori_26695_1MET__.RAST.CDS.2, Helicobacter_pylori_26695_1MET__.RAST.CDS.1656